# Lipoic acid metabolism - Mariprofundus ferrinatatus
KEGG pathway mfn00785
Organism: Mariprofundus ferrinatatus (Prokaryotes > Bacteria > other Pseudomonadota > Mariprofundus)
The steps and any description are KEGG's general ones. This genome's genes are matched to them by orthology.
Class: Metabolism > Metabolism of cofactors and vitamins

Pyruvate oxidation, pyruvate => acetyl-CoA (module M00307, complete in this genome)
(1) Pyruvate + Thiamin diphosphate => 2-(alpha-Hydroxyethyl)thiamine diphosphate. Pyruvate + Thiamin diphosphate <=> 2-(alpha-Hydroxyethyl)thiamine diphosphate + CO2 (R00014, EC 1.2.4.1). Catalysed by pyruvate dehydrogenase E1 component subunit alpha: Ga0123462_0183; pyruvate dehydrogenase E1 component subunit beta: Ga0123462_0184.
(2) 2-(alpha-Hydroxyethyl)thiamine diphosphate + Enzyme N6-(lipoyl)lysine <=> [Dihydrolipoyllysine-residue acetyltransferase] S-acetyldihydrolipoyllysine + Thiamin diphosphate (R03270, EC 1.2.4.1). Catalysed by pyruvate dehydrogenase E1 component subunit alpha: Ga0123462_0183; pyruvate dehydrogenase E1 component subunit beta: Ga0123462_0184.
(3) [Dihydrolipoyllysine-residue acetyltransferase] S-acetyldihydrolipoyllysine => Acetyl-CoA + Enzyme N6-(dihydrolipoyl)lysine. Acetyl-CoA + Enzyme N6-(dihydrolipoyl)lysine <=> CoA + [Dihydrolipoyllysine-residue acetyltransferase] S-acetyldihydrolipoyllysine (R02569, EC 2.3.1.12). Catalysed by pyruvate dehydrogenase E2 component (dihydrolipoyllysine-residue acetyltransferase): Ga0123462_0185.
* Alternative to steps 1-3: Pyruvate => Acetyl-CoA. Pyruvate + CoA + NAD+ <=> Acetyl-CoA + CO2 + NADH + H+ (R00209, EC 1.2.1.104). Catalysed by pyruvate dehydrogenase E1 component subunit alpha: Ga0123462_0183; pyruvate dehydrogenase E1 component subunit beta: Ga0123462_0184; dihydrolipoyl dehydrogenase: Ga0123462_0186; pyruvate dehydrogenase E2 component (dihydrolipoyllysine-residue acetyltransferase): Ga0123462_0185. Alternatively: 2 Reduced ferredoxin + Acetyl-CoA + CO2 + 2 H+ <=> 2 Oxidized ferredoxin + Pyruvate + CoA (R01196, EC 1.2.7.1). Catalysed by pyruvate ferredoxin oxidoreductase alpha subunit: Ga0123462_1594; pyruvate ferredoxin oxidoreductase beta subunit: Ga0123462_1595; pyruvate ferredoxin oxidoreductase gamma subunit: Ga0123462_1593; pyruvate-ferredoxin/flavodoxin oxidoreductase: Ga0123462_0190, Ga0123462_0817. Alternatively: Pyruvate + CoA + Oxidized flavodoxin <=> Acetyl-CoA + CO2 + Reduced flavodoxin (R10866, EC 1.2.8.1). Catalysed by pyruvate-ferredoxin/flavodoxin oxidoreductase: Ga0123462_0190, Ga0123462_0817.
(4) Enzyme N6-(dihydrolipoyl)lysine <=> Enzyme N6-(lipoyl)lysine. Enzyme N6-(dihydrolipoyl)lysine + NAD+ <=> Enzyme N6-(lipoyl)lysine + NADH + H+ (R07618, EC 1.8.1.4). Catalysed by dihydrolipoyl dehydrogenase: Ga0123462_0186.

Lipoic acid biosynthesis, plants and bacteria, octanoyl-ACP => dihydrolipoyl-E2/H (module M00881, complete in this genome)
(1) Octanoyl-[acp] => [Lipoyl-carrier protein E2]-N6-octanoyl-L-lysine. Octanoyl-[acp] + Lipoyl-carrier protein E2 <=> [Lipoyl-carrier protein E2]-N6-octanoyl-L-lysine + Acyl-carrier protein (R12427, EC 2.3.1.181). Catalysed by lipoyl(octanoyl) transferase: Ga0123462_0053, Ga0123462_0671.
(2) [Lipoyl-carrier protein E2]-N6-octanoyl-L-lysine => Enzyme N6-(dihydrolipoyl)lysine. [Lipoyl-carrier protein E2]-N6-octanoyl-L-lysine + [Fe-S] cluster scaffold protein carrying a [4Fe-4S]2+ cluster + 2 S-Adenosyl-L-methionine + 2 Reduced [2Fe-2S] ferredoxin + 8 H+ <=> Enzyme N6-(dihydrolipoyl)lysine + [Fe-S] cluster scaffold protein + 2 Hydrogen sulfide + 4 Fe2+ + 2 L-Methionine + 2 5'-Deoxyadenosine + 2 Oxidized [2Fe-2S] ferredoxin (R12423, EC 2.8.1.8). Catalysed by lipoyl synthase: Ga0123462_2147.
(3) From the substrate of step 1: Octanoyl-[acp] => [Glycine cleavage system H]-N6-octanoyl-L-lysine. Octanoyl-[acp] + Glycine cleavage system H <=> [Glycine cleavage system H]-N6-octanoyl-L-lysine + Acyl-carrier protein (R12428, EC 2.3.1.181). Catalysed by lipoyl(octanoyl) transferase: Ga0123462_0053, Ga0123462_0671.
(4) [Glycine cleavage system H]-N6-octanoyl-L-lysine => Dihydrolipoylprotein. [Glycine cleavage system H]-N6-octanoyl-L-lysine + [Fe-S] cluster scaffold protein carrying a [4Fe-4S]2+ cluster + 2 S-Adenosyl-L-methionine + 2 Reduced [2Fe-2S] ferredoxin + 8 H+ <=> Dihydrolipoylprotein + [Fe-S] cluster scaffold protein + 2 Hydrogen sulfide + 4 Fe2+ + 2 L-Methionine + 2 5'-Deoxyadenosine + 2 Oxidized [2Fe-2S] ferredoxin (R12424, EC 2.8.1.8). Catalysed by lipoyl synthase: Ga0123462_2147.

Glycine cleavage system (module M00621, complete in this genome)
(1) Glycine + Lipoylprotein <=> [Protein]-S8-aminomethyldihydrolipoyllysine + CO2 (R03425, EC 1.4.4.2). Catalysed by glycine cleavage system P protein (glycine dehydrogenase) subunit 1: Ga0123462_2196; glycine cleavage system P protein (glycine dehydrogenase) subunit 2: Ga0123462_2197.
(2) [Protein]-S8-aminomethyldihydrolipoyllysine + Tetrahydrofolate <=> Dihydrolipoylprotein + 5,10-Methylenetetrahydrofolate + Ammonia (R04125, EC 2.1.2.10). Catalysed by glycine cleavage system T protein (aminomethyltransferase): Ga0123462_2194.
(3) Dihydrolipoylprotein <=> Lipoylprotein. Dihydrolipoylprotein + NAD+ <=> Lipoylprotein + NADH + H+ (R03815, EC 1.8.1.4). Catalysed by dihydrolipoyl dehydrogenase: Ga0123462_0186.
(4) From the substrate of step 2: Glycine + Tetrahydrofolate => Ammonia + 5,10-Methylenetetrahydrofolate. Glycine + Tetrahydrofolate + NAD+ <=> 5,10-Methylenetetrahydrofolate + Ammonia + CO2 + NADH + H+ (R01221, EC 1.4.1.27). Catalysed by glycine cleavage system P protein (glycine dehydrogenase) subunit 1: Ga0123462_2196; glycine cleavage system P protein (glycine dehydrogenase) subunit 2: Ga0123462_2197; dihydrolipoyl dehydrogenase: Ga0123462_0186; glycine cleavage system T protein (aminomethyltransferase): Ga0123462_2194; glycine cleavage system H protein: Ga0123462_2195.

Further reactions
* 2-Oxoglutarate + Thiamin diphosphate => 3-Carboxy-1-hydroxypropyl-ThPP. 2-Oxoglutarate + Thiamin diphosphate <=> 3-Carboxy-1-hydroxypropyl-ThPP + CO2 (R00621, EC 1.2.4.2). Catalysed by 2-oxoglutarate dehydrogenase E1 component: Ga0123462_0603.
* 3-Carboxy-1-hydroxypropyl-ThPP + Enzyme N6-(lipoyl)lysine <=> [Dihydrolipoyllysine-residue succinyltransferase] S-succinyldihydrolipoyllysine + Thiamin diphosphate (R03316, EC 1.2.4.2). Catalysed by 2-oxoglutarate dehydrogenase E1 component: Ga0123462_0603.
* [Dihydrolipoyllysine-residue succinyltransferase] S-glutaryldihydrolipoyllysine => Enzyme N6-(dihydrolipoyl)lysine + Glutaryl-CoA. Glutaryl-CoA + Enzyme N6-(dihydrolipoyl)lysine <=> CoA + [Dihydrolipoyllysine-residue succinyltransferase] S-glutaryldihydrolipoyllysine (R02571, EC 2.3.1.61). Catalysed by 2-oxoglutarate dehydrogenase E2 component (dihydrolipoamide succinyltransferase): Ga0123462_0604.
* [Dihydrolipoyllysine-residue succinyltransferase] S-succinyldihydrolipoyllysine => Succinyl-CoA + Enzyme N6-(dihydrolipoyl)lysine. Succinyl-CoA + Enzyme N6-(dihydrolipoyl)lysine <=> CoA + [Dihydrolipoyllysine-residue succinyltransferase] S-succinyldihydrolipoyllysine (R02570, EC 2.3.1.61). Catalysed by 2-oxoglutarate dehydrogenase E2 component (dihydrolipoamide succinyltransferase): Ga0123462_0604.

Compounds on the reference map, across all species
CO2; Ammonia; Pyruvate; Acetyl-CoA; 2-Oxoglutarate; Glycine; Thiamin diphosphate; Succinyl-CoA; Tetrahydrofolate; 3-Methyl-2-oxobutanoic acid; 5,10-Methylenetetrahydrofolate; 4-Methyl-2-oxopentanoate; 2-Oxoadipate; Glutaryl-CoA; 2-Methylpropanoyl-CoA; (S)-3-Methyl-2-oxopentanoic acid; [Protein]-S8-aminomethyldihydrolipoyllysine; Octanoyl-CoA; Lipoylprotein; Dihydrolipoate; 3-Methylbutanoyl-CoA; Dihydrolipoylprotein; 2-(alpha-Hydroxyethyl)thiamine diphosphate; 3-Carboxy-1-hydroxypropyl-ThPP; Octanoyl-[acp]; [Dihydrolipoyllysine-residue succinyltransferase] S-glutaryldihydrolipoyllysine; Octanoic acid; Enzyme N6-(lipoyl)lysine; Enzyme N6-(dihydrolipoyl)lysine; 3-Methyl-1-hydroxybutyl-ThPP; [Dihydrolipoyllysine-residue (2-methylpropanoyl)transferase] S-(3-methylbutanoyl)dihydrolipoyllysine; 2-Methyl-1-hydroxypropyl-ThPP; [Dihydrolipoyllysine-residue (2-methylpropanoyl)transferase] S-(2-methylpropanoyl)dihydrolipoyllysine; 2-Methyl-1-hydroxybutyl-ThPP; [Dihydrolipoyllysine-residue (2-methylpropanoyl)transferase] S-(2-methylbutanoyl)dihydrolipoyllysine; (S)-2-Methylbutanoyl-CoA; Lipoyl-AMP; (R)-Lipoate; [Dihydrolipoyllysine-residue succinyltransferase] S-succinyldihydrolipoyllysine; [Dihydrolipoyllysine-residue acetyltransferase] S-acetyldihydrolipoyllysine; [Glycine cleavage system H]-N6-octanoyl-L-lysine; [Lipoyl-carrier protein E2]-N6-octanoyl-L-lysine; Dihydrolipoyl-AMP; 4-Carboxy-1-hydroxybutyryl-ThPP

Modules complete in this genome
* Glycine cleavage system (M00621)
* Pyruvate oxidation, pyruvate => acetyl-CoA (M00307)
* Lipoic acid biosynthesis, plants and bacteria, octanoyl-ACP => dihydrolipoyl-E2/H (M00881)

Related pathways
* Citrate cycle (TCA cycle); Fatty acid biosynthesis; Glycine, serine and threonine metabolism; Valine, leucine and isoleucine degradation; Lysine degradation; Pyruvate metabolism
